Pathway: beta-Alanine metabolism - Mesorhizobium huakuii
KEGG pathway mhua00410
Organism: Mesorhizobium huakuii (Prokaryotes > Bacteria > Alphaproteobacteria > Mesorhizobium)
Genes are placed on KEGG's reference pathway by orthology. The organism may not use every step.
Class: Metabolism > Metabolism of other amino acids

Pyrimidine degradation, uracil => beta-alanine, thymine => 3-aminoisobutanoate (module M00046, complete in this genome)
1) Uracil <=> 5,6-Dihydrouracil. 5,6-Dihydrouracil + NAD+ <=> Uracil + NADH + H+ (R00977, EC 1.3.1.1). Catalysed by dihydropyrimidine dehydrogenase (NAD+) subunit PreT: MCHK_3251; dihydropyrimidine dehydrogenase (NAD+) subunit PreA: preA (MCHK_3249).
2) 5,6-Dihydrouracil <=> 3-Ureidopropionate. 5,6-Dihydrouracil + H2O <=> 3-Ureidopropionate (R02269, EC 3.5.2.2). Catalysed by dihydropyrimidinase: hydA (MCHK_0582), hydA (MCHK_3239), hydA (MCHK_8392).
3) 3-Ureidopropionate <=> beta-Alanine. 3-Ureidopropionate + H2O <=> beta-Alanine + CO2 + Ammonia (R00905, EC 3.5.1.6). Catalysed by beta-ureidopropionase / N-carbamoyl-L-amino-acid hydrolase: MCHK_0586, MCHK_1121, MCHK_1354, MCHK_3240.
4) New starting compound: Thymine => (R)-5,6-Dihydrothymine. (R)-5,6-Dihydrothymine + NAD+ <=> Thymine + NADH + H+ (R11026, EC 1.3.1.1). Catalysed by dihydropyrimidine dehydrogenase (NAD+) subunit PreT: MCHK_3251; dihydropyrimidine dehydrogenase (NAD+) subunit PreA: preA.
5) (R)-5,6-Dihydrothymine => (R)-3-Ureidoisobutyrate. (R)-5,6-Dihydrothymine + H2O <=> (R)-3-Ureidoisobutyrate (R03055, EC 3.5.2.2). Catalysed by dihydropyrimidinase: hydA.
6) (R)-3-Ureidoisobutyrate => (R)-3-Amino-2-methylpropanoate. (R)-3-Ureidoisobutyrate + H2O <=> (R)-3-Amino-2-methylpropanoate + CO2 + Ammonia (R04666, EC 3.5.1.6). Catalysed by beta-ureidopropionase / N-carbamoyl-L-amino-acid hydrolase: MCHK_0586, MCHK_1121, MCHK_1354, MCHK_3240.

Further reactions
  Propenoyl-CoA <=> 3-Hydroxypropionyl-CoA. 3-Hydroxypropionyl-CoA <=> Propenoyl-CoA + H2O (R03045, EC 4.2.1.17). Catalysed by enoyl-CoA hydratase: MCHK_0004; 3-hydroxyacyl-CoA dehydrogenase / enoyl-CoA hydratase / 3-hydroxybutyryl-CoA epimerase: MCHK_0041.
  3-Oxopropanoate => Acetyl-CoA. 3-Oxopropanoate + CoA + NAD+ <=> Acetyl-CoA + CO2 + NADH + H+ (R00705, EC 1.2.1.18, 1.2.1.27). Catalysed by malonate-semialdehyde dehydrogenase (acetylating) / methylmalonate-semialdehyde dehydrogenase: mmsA (MCHK_5296).
  3-Oxopropanoate => Acetyl-CoA. 3-Oxopropanoate + CoA + NADP+ <=> Acetyl-CoA + CO2 + NADPH + H+ (R00706, EC 1.2.1.18). Catalysed by malonate-semialdehyde dehydrogenase (acetylating) / methylmalonate-semialdehyde dehydrogenase: mmsA.
  3-Oxopropanoate <=> beta-Alanine. L-Alanine + 3-Oxopropanoate <=> Pyruvate + beta-Alanine (R00907, EC 2.6.1.18). Catalysed by beta-alanine--pyruvate transaminase: MCHK_3241.
  beta-Alanine <=> 3-Oxopropanoate. beta-Alanine + 2-Oxoglutarate <=> 3-Oxopropanoate + L-Glutamate (R00908, EC 2.6.1.19). Catalysed by 4-aminobutyrate aminotransferase: MCHK_6518.
  beta-Alanine => Pantothenate. ATP + (R)-Pantoate + beta-Alanine <=> AMP + Diphosphate + Pantothenate (R02473, EC 6.3.2.1). Catalysed by pantoate--beta-alanine ligase: MCHK_1984.
  3-Aminopropanal => beta-Alanine. 3-Aminopropanal + NAD+ + H2O <=> beta-Alanine + NADH + H+ (R00904, EC 1.2.1.3). Catalysed by aldehyde dehydrogenase (NAD+): MCHK_0267, MCHK_3713, MCHK_3823, MCHK_5849.
  4-Aminobutyraldehyde => 4-Aminobutanoate. 4-Aminobutyraldehyde + NAD+ + H2O <=> 4-Aminobutanoate + NADH + H+ (R02549, EC 1.2.1.19, 1.2.1.3). Catalysed by aldehyde dehydrogenase (NAD+): MCHK_0267, MCHK_3713, MCHK_3823, MCHK_5849; aminobutyraldehyde dehydrogenase: MCHK_6417.

Modules complete in this genome
  Pyrimidine degradation, uracil => beta-alanine, thymine => 3-aminoisobutanoate (M00046)
